Pathway: DNA replication - Acropora millepora
KEGG pathway amil03030
Organism: Acropora millepora (Eukaryotes > Animals > other Eumetazoa > Cnidarians)
Genes are placed on KEGG's reference pathway by orthology. The organism may not use every step.
Class: Genetic Information Processing > Replication and repair

## Genes
  114966339: DNA replication licensing factor mcm5-like [K02209; EC 5.6.2.3]
  114954981: DNA replication licensing factor mcm7-B-like [K02210; EC 5.6.2.3]
  114957768: DNA replication licensing factor mcm4-A-like [K02212; EC 5.6.2.3]
  114955202: DNA polymerase alpha catalytic subunit-like isoform X1 [K02320; EC 2.7.7.7]
  114967728: DNA polymerase alpha subunit B [K02321]
  114956406: DNA polymerase epsilon catalytic subunit A-like [K02324; EC 2.7.7.7]
  114966981: DNA polymerase epsilon subunit 2-like [K02325; EC 2.7.7.7]
  114961123: DNA polymerase epsilon subunit 3-like [K02326; EC 2.7.7.7]
  114958533: DNA polymerase delta catalytic subunit-like [K02327; EC 2.7.7.7]
  114959448: DNA polymerase delta subunit 2-like [K02328]
  122964824: DNA polymerase delta subunit 2-like [K02328]
  114961650: DNA replication licensing factor mcm2-like [K02540; EC 5.6.2.3]
  114975444: DNA replication licensing factor MCM3-like isoform X1 [K02541; EC 5.6.2.3]
  114950846: DNA replication licensing factor MCM6-like [K02542; EC 5.6.2.3]
  114949202: DNA primase small subunit-like isoform X1 [K02684; EC 2.7.7.102]
  114952337: DNA primase small subunit-like isoform X1 [K02684; EC 2.7.7.102]
  114967316: DNA primase small subunit-like [K02684; EC 2.7.7.102]
  114967318: DNA primase small subunit-like isoform X1 [K02684; EC 2.7.7.102]
  122947216: DNA primase small subunit-like [K02684; EC 2.7.7.102]
  122947315: DNA primase small subunit-like isoform X1 [K02684; EC 2.7.7.102]
  122948909: DNA primase small subunit-like [K02684; EC 2.7.7.102]
  114964046: DNA primase large subunit [K02685]
  114960285: single-stranded DNA-binding protein, mitochondrial-like [K03111]
  114963268: ribonuclease H1-like isoform X1 [K03469; EC 3.1.26.4]
  114977105: DNA polymerase delta subunit 3-like [K03504]
  114976315: DNA polymerase delta subunit 4-like [K03505]
  114964851: DNA polymerase epsilon subunit 4-like [K03506; EC 2.7.7.7]
  114976164: flap endonuclease 1-like [K04799; EC 3.1.-.-]
  114948621: proliferating cell nuclear antigen-like [K04802]
  114976272: replication protein A 70 kDa DNA-binding subunit-like [K07466]
  114959257: replication protein A 32 kDa subunit-A-like isoform X1 [K10739]
  114965256: replication protein A 14 kDa subunit-like [K10740]
  114960374: DNA replication ATP-dependent helicase\/nuclease DNA2-like isoform X1 [K10742; EC 5.6.2.3, 3.1.-.-]
  114958289: ribonuclease H2 subunit A-like isoform X1 [K10743; EC 3.1.26.4]
  114968620: ribonuclease H2 subunit B [K10744]
  114957670: ribonuclease H2 subunit C [K10745]
  114956663: DNA ligase 1-like isoform X1 [K10747; EC 6.5.1.1, 6.5.1.6, 6.5.1.7]
  122964488: DNA ligase 1-like isoform X1 [K10747; EC 6.5.1.1, 6.5.1.6, 6.5.1.7]
  114966919: replication factor C subunit 1-like [K10754]
  114955417: LOW QUALITY PROTEIN: replication factor C subunit 4-like [K10755]
  114958141: replication factor C subunit 2-like [K10755]
  114955388: replication factor C subunit 3-like [K10756]
  114976842: replication factor C subunit 5-like [K10756]
